Fructose and mannose metabolism in Saccharibacillus brassicae
Subsystem of 2583377.4 (emmamglass/ProbioticsAndWomensHealth), a genome-scale metabolic model of Saccharibacillus brassicae. It holds 21 reactions and 35 genes.
The model file names no subsystems; reactions are grouped by the subsystem or pathway that their identifiers have in BiGG, VMH, KEGG or MetaCyc, so a group may be only a fragment of its pathway.
Identifiers like saca:FFV09_05220 are KEGG genes, often of other species, which seem to stand in for this genome's matching genes.

reaction | equation | compartment | EC | gene rule | PMID
beta-D-Fructan fructohydrolase | Levan + H2O <=> D-Fructose | cytosol | 3.2.1.80 | saca:FFV09_05220 or saca:FFV09_15475 or saca:FFV09_05235 or pri:PRIO_1692 | -
ATP:D-fructose 6-phosphotransferase | ATP + D-Fructose <=> ADP + H+ + 6-O-phosphonato-beta-D-fructofuranose | cytosol | 2.7.1.1, 2.7.1.4 | saca:FFV09_17540 or saca:FFV09_15480 or saca:FFV09_16165 | -
D-mannose-6-phosphate aldose-ketose-isomerase | D-mannose-6-phosphate <=> 6-O-phosphonato-beta-D-fructofuranose | cytosol | 5.3.1.8 | saca:FFV09_06120 or obt:OPIT5_14900 | -
D-Mannitol-1-Phosphate:Nad+ 5-Oxidoreductase | D-mannitol-1-phosphate + NAD <=> NADH + H+ + 6-O-phosphonato-beta-D-fructofuranose | cytosol | 1.1.1.140 | saca:FFV09_13125 | -
alpha-D-Glucose aldose-ketose-isomerase | ALPHA-D-GLUCOSE <=> D-Fructose | cytosol | 5.3.1.5 | saca:FFV09_07120 or saca:FFV09_10235 | -
Protein-N(pai)-phosphohistidine:sugar N(pai)-phosphotransferase | D-Fructose + Protein N-pros-phosphohistidine <=> D-fructose-1-phosphate + Protein histidine | cytosol | 2.7.1.69 | saca:FFV09_01795 | -
Fructose-1-Phosphate Kinase | D-fructose-1-phosphate + ATP <=> ADP + H+ + D-fructose-1,6-bisphosphate | cytosol | 2.7.1.56 | saca:FFV09_01800 | -
D-Fructose 1-phosphate D-glyceraldehyde-3-phosphate-lyase | D-fructose-1-phosphate <=> Glycerone-phosphate + D-Glyceraldehyde | cytosol | 4.1.2.13 | saca:FFV09_14745 or saca:FFV09_11125 | -
L-Rhamnulose-1-phosphate lactaldehyde-lyase | L-Rhamnulose 1-phosphate <=> Glycerone-phosphate + L-Lactaldehyde | cytosol | 4.1.2.19 | saca:FFV09_21370 | -
L-Fuculose-1-Phosphate Lactaldehyde-Lyase | L-Fuculose1-phosphate <=> Glycerone-phosphate + L-Lactaldehyde | cytosol | 4.1.2.17 | rpne:NCTC8284_00979 or saca:FFV09_14370 | -
ATP:D-glyceraldehyde 3-phosphotransferase | D-Glyceraldehyde + ATP <=> Glyceraldehyde3-phosphate + ADP + H+ | cytosol | 2.7.1.28 | cby:CLM_1131 | -
Protein-N(pai)-phosphohistidine:sugar N(pai)-phosphotransferase | beta-D-Mannose + Protein N-pros-phosphohistidine <=> D-mannose-6-phosphate + Protein histidine | cytosol | 2.7.1.69 | lalw:BTM29_03550 or lzh:D1B17_12095 | -
Protein-N(pai)-phosphohistidine:sugar N(pai)-phosphotransferase | D-Mannitol + Protein N-pros-phosphohistidine <=> 1-O-phosphonato-D-mannitol + Protein histidine | cytosol | 2.7.1.69 | dat:HRM2_08670 or saca:FFV09_13130 | -
D-Glucitol:NAD+ 2-oxidoreductase | NAD + Sorbitol <=> NADH + H+ + D-Fructose | cytosol | 1.1.1.124, 1.1.1.138, 1.1.1.14 | saca:FFV09_05335 | -
L-fucose:NAD+ 1-oxidoreductase | L-Fucose + NAD <=> L-Fucono-1,5-lactone + NADH + H+ | cytosol | 1.1.1.122 | bri:FDF13_08190 | -
Mannose-1-Phosphate Guanylyltransferase | GTP + D-Mannose1-phosphate => GDP-mannose + PPi | cytosol | 2.7.7.13 | ful:C4N20_04100 or saca:FFV09_20145 | -
GDP-D-mannose 4,6-dehydratase | GDP-mannose => GDP-4-dehydro-D-rhamnose + H2O | cytosol | 4.2.1.47 | hty:BN2458_PEG0800 | -
D-Allose-6-Phosphate Aldose-Ketose-Isomerase | D-Allose 6-phosphate <=> Allulose 6-phosphate | cytosol | 5.3.1.- | pcay:FRD00_24375 or tit:Thit_0129 | -
L-Rhamnose ketol-isomerase | alpha-L-Rhamnose <=> L-Rhamnulose | cytosol | 5.3.1.14 | saca:FFV09_21365 | -
ATP:L-rhamnulose 1-phosphotransferase | L-Rhamnulose + ATP <=> ADP + H+ + L-Rhamnulose 1-phosphate | cytosol | 2.7.1.5 | saca:FFV09_14375 or saca:FFV09_21360 | -
L-Fucose Aldose-Ketose-Isomerase | L-Fucose <=> L-Fuculose | cytosol | 5.3.1.25, 5.3.1.3 | saca:FFV09_14380 | -

Genes: saca:FFV09_21370, saca:FFV09_06120, obt:OPIT5_14900, saca:FFV09_05220, saca:FFV09_15475, saca:FFV09_05235, pri:PRIO_1692, cby:CLM_1131, saca:FFV09_17540, saca:FFV09_15480, saca:FFV09_16165, lalw:BTM29_03550, lzh:D1B17_12095, saca:FFV09_01800, bri:FDF13_08190, ful:C4N20_04100, saca:FFV09_20145, dat:HRM2_08670, saca:FFV09_13130, saca:FFV09_14375, saca:FFV09_21360, pcay:FRD00_24375, tit:Thit_0129, saca:FFV09_07120, saca:FFV09_10235, rpne:NCTC8284_00979, saca:FFV09_14370, saca:FFV09_01795, saca:FFV09_13125, hty:BN2458_PEG0800, saca:FFV09_21365, saca:FFV09_14745, saca:FFV09_11125, saca:FFV09_14380, saca:FFV09_05335